ER-Phagosome pathway

Organism: Canis familiaris
Source: Reactome R-CFA-1236974; GO: antigen processing and presentation of exogenous peptide antigen via MHC class I, TAP-dependent (GO:0002479)

Inferred computationally, by protein orthology, from the curated human pathway; names of forms and residue numbers follow that pathway's proteins.

Part of: Antigen processing-Cross presentation

PMID: 14508490, 12151002, 15728715, 20171863, 17027300, 18006660, 14561893, 22915823, 15845646, 14508489, 12669019, 16213220, 18802471

Steps (the source gives no order):

Step 1. Fusion of ERC and phagosome
Reaction: Class I MHC HC:B2M:Erp57 [recycling endosome membrane] + VAMP8,VAMP3 [recycling endosome membrane] + phospho-SNAP23 [phagocytic vesicle membrane] => p-S95-SNAP23:VAMP8,VAMP3 [phagocytic vesicle membrane] + Class I MHC HC:B2M:Erp57 [phagocytic vesicle membrane]
Where:
  Class I MHC HC:B2M:Erp57 = complex of PDIA3, Class I MHC heavy chain (MHC HC), B2M(21-119)
  Class I MHC heavy chain (MHC HC) = any of Homologues of HLA class I histocompatibility antigen, Cw-7 alpha chain precursor, Homologues of HLA class I histocompatibility antigen, alpha chain F precursor, Homologues of HLA class I histocompatibility antigen, alpha chain G precursor, Homologues of class I MHC B7
  Homologues of HLA class I histocompatibility antigen, Cw-7 alpha chain precursor = any of LOC119876868(25-366), DLA88(25-366), HLA class I histocompatibility antigen, Cw-7 alpha chain precursor homologue A0A8I3NRG2, DLA-12(25-366), DLA-79(25-366)
  Homologues of HLA class I histocompatibility antigen, alpha chain F precursor = any of LOC119876868(22-346), DLA88(22-346), HLA class I histocompatibility antigen, alpha chain F precursor homologue A0A8I3NRG2, DLA-12(22-346), DLA-79(22-346)
  Homologues of HLA class I histocompatibility antigen, alpha chain G precursor = any of LOC119876868(25-338), DLA88(25-338), HLA class I histocompatibility antigen, alpha chain G precursor homologue A0A8I3NRG2, DLA-12(25-338), DLA-79(25-338)
  Homologues of class I MHC B7 = any of LOC119876868(25-362), DLA88(25-362), class I MHC B7 homologue A0A8I3NRG2, DLA-12(25-362), DLA-79(25-362)
  VAMP8,VAMP3 = any of VAMP3, VAMP8
  phospho-SNAP23: with O-phospho-L-serine at 95
  p-S95-SNAP23:VAMP8,VAMP3 = complex of VAMP8,VAMP3, phospho-SNAP23
PMID: 25083866

Step 2. Export of peptide loaded MHC class I complex to PM
Reaction: Ag peptide bound class I MHC [phagocytic vesicle membrane] => Antigen peptide bound class I MHC [plasma membrane]
Where:
  Ag peptide bound class I MHC = complex of Class I MHC HC:B2M, oligopeptide fragment
  Class I MHC HC:B2M = complex of Class I MHC heavy chain (MHC HC), B2M(21-119)
  Antigen peptide bound class I MHC = complex of Beta-2-microglobulin:class I MHC heavy chain Complex, Antigen
  Beta-2-microglobulin:class I MHC heavy chain Complex = complex of B2M(21-119), MHC Class I
  MHC Class I = any of Homologues of HLA class I histocompatibility antigen, alpha chain F precursor, Homologues of HLA class I histocompatibility antigen, alpha chain G precursor, Homologues of class I MHC B7, Homologues of HLA class I histocompatibility antigen, Cw-7 alpha chain precursor
PMID: 14508490, 19217269

Step 3. Proteasomal cleavage of partially digested antigen (immunoproteasome catalyst)
Reaction: partially digested Ag + H2O => oligopeptide fragment (3-7aa) + oligopeptide fragment (8-16aa) + oligopeptide
Location: cytosol
Catalyst: Immunoproteasome, endopeptidase activity (active unit: PSMB10(40-273), PSMB8(73-276), PSMB9(21-219))
Where:
  oligopeptide fragment (3-7aa) = oligopeptide
  oligopeptide fragment (8-16aa) = oligopeptide
  Immunoproteasome = complex of PA28-alpha-beta heteroheptamer, 20S immunoproteasome core particle
  PA28-alpha-beta heteroheptamer = complex of 4 PSME1, 3 PSME2
  20S immunoproteasome core particle = complex of 2 20S CP immunoproteasome inner ring, 2 20S CP outer ring
  20S CP immunoproteasome inner ring = complex of PSMB7(44-277), PSMB3, PSMB9(21-219), PSMB6(35-239), Ghost homologue of PSMB4, PSMB10(40-273), PSMB8(73-276)
  20S CP outer ring = complex of PSMA5, PSMA2, PSMA1, Homologues of PSMA6, PSMA7, PSMA4, PSMA3
  Homologues of PSMA6 = any of PSMA6 (LOC100686569), A0A8I3PJW0
PMID: 30061897, 38600324, 24418325, 25688236, 25033340, 26636107, 33262340, 15944226, 17039255, 20351195, 35563886, 29167449, 11350924, 15224092, 15908954, 38458995, 35799704, 23495936, 33531497, 19917696, 35858375

Genes (26): A0A8I3NRG2, A0A8I3PJW0, B2M, DLA-12, DLA-79, DLA88, LOC100686569, LOC119876868, PDIA3, PSMA1, PSMA2, PSMA3, PSMA4, PSMA5, PSMA7, PSMB10, PSMB3, PSMB6, PSMB7, PSMB8, PSMB9, PSME1, PSME2, SNAP23, VAMP3, VAMP8